Amino acid metabolism > biosynthesis > glutamate family > glutamate-derived amino acids > proline
Petunia axillaris, MapMan bin assignment (PLAZA 5.0)

Identifier: 4.1.1.1.4
Parent bin: Amino acid metabolism > biosynthesis > glutamate family > glutamate-derived amino acids
Child terms with annotated genes: Amino acid metabolism > biosynthesis > glutamate family > glutamate-derived amino acids > proline > main pathway (3); Amino acid metabolism > biosynthesis > glutamate family > glutamate-derived amino acids > proline > alternative pathway (1)

Amino acid metabolism > biosynthesis > glutamate family > glutamate-derived amino acids > proline > main pathway (3):
Peaxi162Scf00149g00116 Peaxi162Scf00658g00314 Peaxi162Scf00071g00712

Amino acid metabolism > biosynthesis > glutamate family > glutamate-derived amino acids > proline > alternative pathway (1):
Peaxi162Scf00317g00023
